Viral life cycle - HIV-1 - Endosymbiont of unidentified scaly snail isolate Monju
KEGG pathway enm03250
Organism: Endosymbiont of unidentified scaly snail isolate Monju (Prokaryotes > Bacteria > other Gammaproteobacteria > unclassified Gammaproteobacteria)
Projected from a reference pathway through KEGG orthologs, so not all of it need apply to this organism.
Class: Genetic Information Processing > Information processing in viruses

Genes:
EBS_0836: peptidyl-prolyl cis-trans isomerase B (cyclophilin B) [K03767; EC 5.2.1.8]
